Organism: Brassica rapa ssp. Pekinensis
Source: ChinesecabbageCyc enzyme list, placed on PMN pathways by enzyme name (computationally predicted pathway/genome database)

Reactions in order:
1. glycine + a tetrahydrofolate + NAD+ => a 5,10-methylenetetrahydrofolate + ammonium + CO2 + NADH (EC 1.4.1.27)
   enzyme: gcv system, encoded by BRAA03G018280.3.5C, BRAA04G026180.3.5C, BRAA05G009980.3.5C
2. glycine + a 5,10-methylenetetrahydrofolate + H2O <=> L-serine + a tetrahydrofolate (EC 2.1.2.1)
   enzyme: 5,10-methylenetetrahydrofolate:glycine hydroxymethyltransferase, encoded by BRAA09G008440.3.5C, BRAA04G008770.3.5C, BRAA09G042770.3.5C, BRAA10G008600.3.5C, BRAA01G001070.3.5C, BRAA01G005100.3.5C, BRAA01G005620.3.5C, BRAA07G030680.3.5C, BRAA07G037060.3.5C, BRAA08G005900.3.5C, BRAA08G006340.3.5C, BRAA08G008020.3.5C, BRAA08G017550.3.5C, BRAA08G022190.3.5C, BRAA08G027570.3.5C
3. L-serine => pyruvate + ammonium (EC 4.3.1.17)
   enzyme: L-serine deaminase, encoded by BRAA02G029470.3.5C

Genes (19): BRAA03G018280.3.5C, BRAA04G026180.3.5C, BRAA05G009980.3.5C, BRAA09G008440.3.5C, BRAA04G008770.3.5C, BRAA09G042770.3.5C, BRAA10G008600.3.5C, BRAA01G001070.3.5C, BRAA01G005100.3.5C, BRAA01G005620.3.5C, BRAA07G030680.3.5C, BRAA07G037060.3.5C, BRAA08G005900.3.5C, BRAA08G006340.3.5C, BRAA08G008020.3.5C, BRAA08G017550.3.5C, BRAA08G022190.3.5C, BRAA08G027570.3.5C, BRAA02G029470.3.5C

Pathway name: glycine degradation

Identifier: PWY0-1608
Pathway class: Glycine Degradation
Evidence in the reference record: experimental
